Molybdopterin biosynthesis in Roseateles chitinivorans

Class: Cofactor biosynthesis. Proteins placed by automatic annotation (unreviewed entries).

Member: molybdopterin synthase (EC 2.8.1.12). Genes: CS062_12860 (A0A2G9C8N7)
  2 [molybdopterin-synthase sulfur-carrier protein]-C-terminal-Gly-aminoethanethioate + cyclic pyranopterin phosphate + H2O = molybdopterin + 2 [molybdopterin-synthase sulfur-carrier protein]-C-terminal Gly-Gly + 2 H(+) [RHEA:26333]
Member: molybdopterin adenylyltransferase (EC 2.7.7.75). Genes: CS062_09175 (A0A2G9CAM7)
  molybdopterin + ATP + H(+) = adenylyl-molybdopterin + diphosphate [RHEA:31331]
Member: molybdopterin molybdotransferase (EC 2.10.1.1). Genes: CS062_24295 (A0A2G9C2H4)
  adenylyl-molybdopterin + molybdate = Mo-molybdopterin + AMP + H(+) [RHEA:35047]
Member: GTP 3',8-cyclase (EC 4.1.99.22). Genes: moaA (CS062_05670, A0A2G9CCN7)
  GTP + AH2 + S-adenosyl-L-methionine = (8S)-3',8-cyclo-7,8-dihydroguanosine 5'-triphosphate + 5'-deoxyadenosine + L-methionine + A + H(+) [RHEA:49576]
Member: cyclic pyranopterin monophosphate synthase (EC 4.6.1.17). Genes: moaC (CS062_06650, A0A2G9CCB5)
  (8S)-3',8-cyclo-7,8-dihydroguanosine 5'-triphosphate = cyclic pyranopterin phosphate + diphosphate [RHEA:49580]
Other members. Genes: moaD (CS062_24300, A0A2G9C2H2)
